L-cysteine biosynthesis in Pistricoccus aurantiacus

Class: Amino-acid biosynthesis. Proteins placed by automatic annotation (unreviewed entries).

Sub-pathway: L-cysteine from L-serine
Step 1 of 2: serine O-acetyltransferase (EC 2.3.1.30). Genes: cysE (FGL86_01040, A0A5B8SSN0)
  L-serine + acetyl-CoA = O-acetyl-L-serine + CoA [RHEA:24560]
Step 2 of 2: cysteine synthase (EC 2.5.1.47). Genes: cysK (FGL86_00805, A0A5B8SSV2), cysM (FGL86_14215, A0A5B8SZ94)
  O-acetyl-L-serine + hydrogen sulfide = L-cysteine + acetate [RHEA:14829]
